RNA processing > spliceosome-mediated pre-mRNA splicing > spliceosome-associated non-snRNP factor activities > regulatory RES spliceosome activation complex > component *(Snu17)
Solanum tuberosum, MapMan bin assignment (Mercator4 v7, UniTato)

Identifier: 15.1.6.16.2
Parent bin: RNA processing > spliceosome-mediated pre-mRNA splicing > spliceosome-associated non-snRNP factor activities > regulatory RES spliceosome activation complex

Genes assigned to this bin (2):
- Soltu.DM.03G033900
- Soltu.DM.04G028060
